# L484_015600 targets

Organism: Morus notabilis
Source: PlantRegMap
Method: promoter motif matches that lie in conserved elements or pass the FunTFBS conservation filter

Targets with a functional binding site (FunTFBS) (12):
L484_012280, L484_022691, L484_017265, L484_012480, L484_001642, L484_009909, L484_020141, L484_012819, L484_027929, L484_020519, L484_027088, L484_010731

Targets with a motif in a conserved element (66):
hypothetical L484_000757 L484_001314 L484_002062 L484_002224 L484_002361 L484_002825 L484_003920 L484_004449 L484_005416 L484_005428 L484_006206 L484_006427 L484_006449 L484_006987 L484_007040 L484_007697 L484_008423 L484_008496 L484_009804 L484_010748 L484_011334 L484_011649 L484_011888 L484_012310
L484_013070 L484_014867 L484_015533 L484_015841 L484_016125 L484_016188 L484_016316 L484_017111 L484_017323 L484_017324 L484_017569 L484_017778 L484_017886 L484_018025 L484_018088 L484_018176 L484_019530 L484_020138 L484_020469 L484_020479 L484_020701 L484_021078 L484_021870 L484_023437 L484_023572
L484_023845 L484_024305 L484_024336 L484_024620 L484_024951 L484_025292 L484_025446 L484_025636 L484_025643 L484_025736 L484_026038 L484_026387 L484_026872 L484_027009 L484_027415 L484_027538
